L-serine biosynthesis in Metarhizium hybridum

Class: Amino-acid biosynthesis. Proteins placed by automatic annotation (unreviewed entries).

Sub-pathway: L-serine from 3-phospho-D-glycerate
Step 1 of 3: phosphoglycerate dehydrogenase (EC 1.1.1.95). Genes: MAN_04274 (A0A0B4FP87)
  (2R)-3-phosphoglycerate + NAD(+) = 3-phosphooxypyruvate + NADH + H(+) [RHEA:12641]
Step 2 of 3: phosphoserine transaminase (EC 2.6.1.52). Genes: MAN_05218 (A0A0B4GB99)
  O-phospho-L-serine + 2-oxoglutarate = 3-phosphooxypyruvate + L-glutamate [RHEA:14329]
  4-(phosphooxy)-L-threonine + 2-oxoglutarate = (R)-3-hydroxy-2-oxo-4-phosphooxybutanoate + L-glutamate [RHEA:16573]

Not placed at a step:
Other members. Genes: MAN_10440 (A0A0B4FU87)
